Organism: Mus musculus (translated from human by orthology)

Regulation collected from pathway and interaction resources:
1. Timp1 (Metalloproteinase inhibitor 1) acts on [this gene product] [CellTalkDB, Cellinker, EMBRACE, Fantom5, HINT, HPRD, IntAct, Lit-BM-17, Ramilowski2015, SPIKE, STRING, connectomeDB2020, iTALK; PMID 16917503, 28030805, 29523123]
2. Ambn acts on [this gene product] [connectomeDB2020; PMID 17708745, 21149578]
3. H2-Ea acts on [this gene product] [Cellinker, HPRD; PMID 21428930, 9759843]
4. Amelx acts on [this gene product] [connectomeDB2020; PMID 17708745]
5. Enam (Enamelin) acts on [this gene product] [connectomeDB2020; PMID 17708745]
6. Itga3 (Integrin alpha-3) acts on [this gene product] [Cellinker; PMID 7629079]
7. Itga6 (Integrin alpha-6) acts on [this gene product] [Cellinker, HPRD; PMID 7629079]
8. Signalling regulators without a cited paper, each acts on [this gene product]: Kit [PhosphoPoint]
9. Ar (Androgen receptor) regulates transcription of [this gene product] [HTRIdb; PMID 20610535]
10. Myc (Myc proto-oncogene protein) induces transcription of [this gene product] [DoRothEA-A, HTRI, HTRIdb, JASPAR, RegNetwork, TRED, DoRothEA confidence A; PMID 12695333]
11. Binding partners, no direction known: Tsc1 [InnateDB, SPIKE; PMID 17355907]

Target: Cd63
Identifier: P41731
Protein name: CD63 antigen